MapMan bin: RNA processing > organelle machinery > post-transcriptional gene expression regulation > plastidial mRNA processing factor (DG1)
Species: Eragrostis curvula
Database: MapMan bin assignment (PLAZA 5.0)
Identifier: 16.11.5.11
Parent bin: RNA processing > organelle machinery > post-transcriptional gene expression regulation

Genes assigned to this bin (2):
- EJB05_05997
- EJB05_05996
